Pathway: Folate transport and metabolism - Leeuwenhoekiella palythoae
KEGG pathway lpal04981
Organism: Leeuwenhoekiella palythoae (Prokaryotes > Bacteria > Bacteroidota > Leeuwenhoekiella)
Projected from a reference pathway through KEGG orthologs, so not all of it need apply to this organism.
Only part of this genome's gene assignments is listed here.
Class: Organismal Systems > Digestive system

[Genes]
- LDL79_09210: dihydrofolate reductase [K00287; EC 1.5.1.3]
- LDL79_09445: homocysteine S-methyltransferase family protein [K00548; EC 2.1.1.13]
- metH (LDL79_09450): methionine synthase [K00548; EC 2.1.1.13]
- LDL79_09245: thymidylate synthase [K00560; EC 2.1.1.45]
- LDL79_13575: serine hydroxymethyltransferase [K00600; EC 2.1.2.1]
- LDL79_07905: 5-formyltetrahydrofolate cyclo-ligase [K01934; EC 6.3.3.2]
